Organism: Chitinophaga silvatica. Proteins placed by automatic annotation (unreviewed entries).

Member: beta-ketoacyl-[acyl-carrier-protein] synthase III (EC 2.3.1.180). Genes: fabH (DVR12_05025, A0A3E1YD88)
  malonyl-[ACP] + acetyl-CoA + H(+) = 3-oxobutanoyl-[ACP] + CO2 + CoA [RHEA:12080]
Member: 3-oxoacyl-[acyl-carrier-protein] reductase (EC 1.1.1.100). Genes: fabG (DVR12_09730, A0A3E1YBA3)
  a (3R)-hydroxyacyl-[ACP] + NADP(+) = a 3-oxoacyl-[ACP] + NADPH + H(+) [RHEA:17397]
Member: beta-ketoacyl-[acyl-carrier-protein] synthase I (EC 2.3.1.41); beta-ketoacyl-[acyl-carrier-protein] synthase II (EC 2.3.1.179). Genes: fabF (DVR12_22980, A0A3E1Y4E6), fabF (DVR12_12175, A0A3E1Y9X9), fabF (DVR12_12725, A0A3E1YA80)
  a fatty acyl-[ACP] + malonyl-[ACP] + H(+) = a 3-oxoacyl-[ACP] + holo-[ACP] + CO2 [RHEA:22836]
  (9Z)-hexadecenoyl-[ACP] + malonyl-[ACP] + H(+) = 3-oxo-(11Z)-octadecenoyl-[ACP] + holo-[ACP] + CO2 [RHEA:55040]
Other members. Genes: accB (DVR12_16555, A0A3E1Y7D3), acpP (DVR12_12170, A0A3E1YA03)

Pathway: fatty acid biosynthesis (lipid metabolism) in Chitinophaga silvatica.
